Organism: Oryza sativa Kitaake
Source: MapMan bin assignment (PLAZA 5.0)

Isoamylase (1):
OsKitaake09g133000

Pullulanase (1):
OsKitaake04g024100

MapMan bin: Carbohydrate metabolism > starch metabolism > degradation > hydrolysis and phosphorolysis > starch-debranching activities
Identifier: 3.2.3.3.2
Parent bin: Carbohydrate metabolism > starch metabolism > degradation > hydrolysis and phosphorolysis
Child terms with annotated genes: Carbohydrate metabolism > starch metabolism > degradation > hydrolysis and phosphorolysis > starch-debranching activities > isoamylase (ISA3) (1); Carbohydrate metabolism > starch metabolism > degradation > hydrolysis and phosphorolysis > starch-debranching activities > pullulanase (PU1) (1)
